Aeromicrobium_sp__Leaf245_SEED_model (roschlec/phdproject): Purine metabolism
Organism: Aeromicrobium sp. Leaf245
55 reactions and 46 genes.
The model file names no subsystems; reactions are grouped by the subsystem or pathway that their identifiers have in BiGG, VMH, KEGG or MetaCyc, so a group may be only a fragment of its pathway.

1. S ureidoglycolate amidohydrolase decarboxylating (rxn00327_c0), EC 3.5.1.116, 3.5.3.19
   H2O + 2 H+ + Ureidoglycolate => CO2 + 2 NH3 + Glyoxalate  (cytosol_0)
   Genes: fig|1736306.4.peg.3110

2. ATP:AMP phosphotransferase (rxn00097_c0), EC 2.7.4.3
   ATP + AMP + H+ <=> 2 ADP  (cytosol_0)
   Genes: fig|1736306.4.peg.2418

3. 1-(5-Phospho-D-ribosyl)-5-amino-4-imidazolecarboxylate carboxy-lyase (rxn02938_c0), EC 4.1.1.21
   H+ + 5'-Phosphoribosyl-4-carboxy-5-aminoimidazole => CO2 + AIR  (cytosol_0)
   Genes: (fig|1736306.4.peg.391 and fig|1736306.4.peg.390) or fig|1736306.4.peg.391 or fig|1736306.4.peg.390

4. 2 Formamido N1 5 phosphoribosylacetamidine cyclo ligase ADP forming (rxn02937_c0), EC 6.3.3.1
   ATP + 5'-Phosphoribosylformylglycinamidine <=> ADP + Phosphate + H+ + AIR  (cytosol_0)
   Genes: fig|1736306.4.peg.2956 or fig|1736306.4.peg.2956

5. 2'-Deoxyguanosine 5'-monophosphate phosphohydrolase (rxn01445_c0), EC 3.1.3.5
   H2O + dGMP => Phosphate + Deoxyguanosine  (cytosol_0)
   Genes: fig|1736306.4.peg.502 or fig|1736306.4.peg.501

6. dGTP triphosphohydrolase (rxn01352_c0), EC 3.1.5.1
   H2O + dGTP <=> Deoxyguanosine + Triphosphate  (cytosol_0)
   Genes: fig|1736306.4.peg.2157

7. Deoxyguanosine:orthophosphate ribosyltransferase (rxn01446_c0), EC 2.4.2.1, 2.4.2.4
   Phosphate + Deoxyguanosine <=> Guanine + deoxyribose-1-phosphate  (cytosol_0)
   Genes: fig|1736306.4.peg.499

8. guanosine phosphate alpha D ribosyltransferase (rxn01548_c0), EC 2.4.2.1, 2.4.2.15
   Phosphate + Guanosine <=> Guanine + Ribose 1-phosphate  (cytosol_0)
   Genes: fig|1736306.4.peg.499

9. GMP diphosphate 5 phospho alpha D ribosyltransferase (rxn00915_c0), EC 2.4.2.22, 2.4.2.7, 2.4.2.8
   PRPP + Guanine => PPi + H+ + GMP  (cytosol_0)
   Genes: fig|1736306.4.peg.2919

10. Guanosine 5'-monophosphate phosphohydrolase (rxn00913_c0), EC 3.1.3.5
   H2O + GMP => Phosphate + Guanosine  (cytosol_0)
   Genes: fig|1736306.4.peg.502 or fig|1736306.4.peg.501

11. ATP GMP phosphotransferase (rxn00239_c0), EC 2.7.4.8
   ATP + H+ + GMP <=> ADP + GDP  (cytosol_0)
   Genes: fig|1736306.4.peg.1887 or fig|1736306.4.peg.1887

12. Guanine aminohydrolase (rxn01225_c0), EC 3.5.4.3
   H2O + H+ + Guanine => NH3 + XAN  (cytosol_0)
   Genes: fig|1736306.4.peg.1020 or fig|1736306.4.peg.505 or fig|1736306.4.peg.2482

13. XMP:pyrophosphate phosphoribosyltransferase (rxn01544_c0), EC 2.4.2.22, 2.4.2.8
   PRPP + XAN => PPi + H+ + XMP  (cytosol_0)
   Genes: fig|1736306.4.peg.2919

14. Xanthosine-5'-phosphate:L-glutamine amido-ligase (AMP-forming) (rxn00917_c0), EC 6.3.5.2
   H2O + ATP + L-Glutamine + XMP => PPi + AMP + L-Glutamate + 3 H+ + GMP  (cytosol_0)
   Genes: fig|1736306.4.peg.2981

15. Xanthosine 5'-phosphate phosphohydrolase (rxn01961_c0), EC 3.1.3.5
   H2O + XMP => Phosphate + Xanthosine  (cytosol_0)
   Genes: fig|1736306.4.peg.501 or fig|1736306.4.peg.502

16. Xanthosine:orthophosphate ribosyltransferase (rxn01649_c0), EC 2.4.2.-, 2.4.2.1
   Phosphate + Xanthosine <=> XAN + Ribose 1-phosphate  (cytosol_0)
   Genes: fig|1736306.4.peg.499

17. inosine phosphate alpha D ribosyltransferase (rxn01358_c0), EC 2.4.2.1, 2.4.2.15
   Phosphate + Inosine <=> HYXN + Ribose 1-phosphate  (cytosol_0)
   Genes: fig|1736306.4.peg.499

18. IMP diphosphate phospho D ribosyltransferase (rxn00836_c0), EC 2.4.2.8
   PRPP + HYXN => PPi + H+ + IMP  (cytosol_0)
   Genes: fig|1736306.4.peg.2919

19. IMP:L-aspartate ligase (GDP-forming) (rxn00838_c0), EC 6.3.4.4
   GTP + L-Aspartate + IMP => Phosphate + GDP + 2 H+ + Adenylosuccinate  (cytosol_0)
   Genes: fig|1736306.4.peg.592

20. N6 1 2 dicarboxyethylAMP AMP lyase fumarate forming (rxn00800_c0), EC 4.3.2.2
   Adenylosuccinate <=> AMP + Fumarate  (cytosol_0)
   Genes: fig|1736306.4.peg.590 or fig|1736306.4.peg.590

21. 1 5 Phosphoribosyl 5 amino 4 N succinocarboxamide imidazole AMP lyase (rxn03136_c0), EC 4.3.2.2
   SAICAR <=> H+ + Fumarate + AICAR  (cytosol_0)
   Genes: fig|1736306.4.peg.590 or fig|1736306.4.peg.590

22. 10 Formyltetrahydrofolate 5 phosphoribosyl 5 amino 4 imidazolecarboxamide formyltransferase (rxn03137_c0), EC 2.1.2.3
   10-Formyltetrahydrofolate + AICAR <=> Tetrahydrofolate + FAICAR  (cytosol_0)
   Genes: fig|1736306.4.peg.548 and fig|1736306.4.peg.548

23. 10 Formyltetrahydrofolate 5 phosphoribosylglycinamide formyltransferase (rxn03004_c0), EC 2.1.2.2
   10-Formyltetrahydrofolate + GAR <=> H+ + Tetrahydrofolate + N-Formyl-GAR  (cytosol_0)
   Genes: fig|1736306.4.peg.549 or fig|1736306.4.peg.549

24. 5 Phosphoribosylformylglycinamide L glutamine amido ligase ADP forming (rxn03084_c0), EC 6.3.5.3
   H2O + ATP + L-Glutamine + N-Formyl-GAR => ADP + Phosphate + L-Glutamate + H+ + 5'-Phosphoribosylformylglycinamidine  (cytosol_0)
   Genes: fig|1736306.4.peg.584 and fig|1736306.4.peg.2964 and fig|1736306.4.peg.583

25. IMP 1,2-hydrolase (decyclizing) (rxn00832_c0), EC 2.1.2.3, 3.5.4.10
   H2O + IMP <=> FAICAR  (cytosol_0)
   Genes: fig|1736306.4.peg.548 and fig|1736306.4.peg.548

26. Inosine 5'-monophosphate phosphohydrolase (rxn00831_c0), EC 3.1.3.5, 3.1.3.99
   H2O + IMP => Phosphate + Inosine  (cytosol_0)
   Genes: fig|1736306.4.peg.502 or fig|1736306.4.peg.501

27. IMP:NAD+ oxidoreductase (rxn00834_c0), EC 1.1.1.205
   H2O + NAD + IMP <=> NADH + H+ + XMP  (cytosol_0)
   Genes: fig|1736306.4.peg.2994 or fig|1736306.4.peg.664

28. AMP aminohydrolase (rxn00130_c0), EC 3.5.4.17, 3.5.4.6
   H2O + AMP + H+ <=> NH3 + IMP  (cytosol_0)
   Genes: fig|1736306.4.peg.3085

29. Deoxyinosine:orthophosphate ribosyltransferase (rxn01985_c0), EC 2.4.2.1, 2.4.2.4
   Phosphate + Deoxyinosine <=> HYXN + deoxyribose-1-phosphate  (cytosol_0)
   Genes: fig|1736306.4.peg.499

30. Deoxyadenosine:orthophosphate ribosyltransferase (rxn01859_c0), EC 2.4.2.1
   Phosphate + Deoxyadenosine <=> Adenine + deoxyribose-1-phosphate  (cytosol_0)
   Genes: fig|1736306.4.peg.499

31. Adenosine ribohydrolase (rxn00927_c0), EC 3.2.2.1, 3.2.2.7, 3.2.2.8
   H2O + Adenosine <=> D-Ribose + Adenine  (cytosol_0)
   Genes: fig|1736306.4.peg.369

32. AMP diphosphate phospho D ribosyltransferase (rxn00139_c0), EC 2.4.2.7, 2.4.2.8
   PRPP + Adenine => PPi + AMP + H+  (cytosol_0)
   Genes: fig|1736306.4.peg.1927

33. Adenosine phosphate alpha D ribosyltransferase (rxn01138_c0), EC 2.4.2.1
   Phosphate + Adenosine <=> Adenine + Ribose 1-phosphate  (cytosol_0)
   Genes: fig|1736306.4.peg.499

34. 5 phosphoribosylamine diphosphate phospho alpha D ribosyltransferase glutamate amidating (rxn00790_c0), EC 2.4.2.14
   H2O + L-Glutamine + PRPP => PPi + L-Glutamate + H+ + 5-Phosphoribosylamine  (cytosol_0)
   Genes: fig|1736306.4.peg.2957 or fig|1736306.4.peg.2273

35. 5-Phospho-D-ribosylamine:glycine ligase (ADP-forming) (rxn02895_c0), EC 6.3.4.13
   ATP + Glycine + 5-Phosphoribosylamine => ADP + Phosphate + H+ + GAR  (cytosol_0)
   Genes: fig|1736306.4.peg.591

36. ATP GDP phosphotransferase (rxn00237_c0), EC 2.7.4.6
   ATP + GDP <=> ADP + GTP  (cytosol_0)
   Genes: fig|1736306.4.peg.2018

37. Adenosine 5'-monophosphate phosphohydrolase (rxn00132_c0), EC 3.1.3.5
   H2O + AMP => Phosphate + Adenosine  (cytosol_0)
   Genes: fig|1736306.4.peg.502 or fig|1736306.4.peg.501

38. ATP:adenosine 5'-phosphotransferase (rxn00134_c0), EC 2.7.1.20, 2.7.1.74
   ATP + Adenosine <=> ADP + AMP + H+  (cytosol_0)
   Genes: fig|1736306.4.peg.2263 or fig|1736306.4.peg.2389

39. Adenosine aminohydrolase (rxn01137_c0), EC 3.5.4.4
   H2O + H+ + Adenosine => NH3 + Inosine  (cytosol_0)
   Genes: fig|1736306.4.peg.1020 or fig|1736306.4.peg.2482 or fig|1736306.4.peg.505

40. ATP:(d)GMP phosphotransferase (rxn01509_c0), EC 2.7.4.12, 2.7.4.8
   ATP + H+ + dGMP <=> ADP + dGDP  (cytosol_0)
   Genes: fig|1736306.4.peg.1887 or fig|1736306.4.peg.1887

41. ATP dGDP phosphotransferase (rxn01353_c0), EC 2.7.4.6
   ATP + dGDP <=> ADP + dGTP  (cytosol_0)
   Genes: fig|1736306.4.peg.2018

42. 1 5 Phosphoribosyl 5 amino 4 carboxyimidazole L aspartate ligase ADP forming (rxn03147_c0), EC 6.3.2.6
   ATP + L-Aspartate + 5'-Phosphoribosyl-4-carboxy-5-aminoimidazole => ADP + Phosphate + H+ + SAICAR  (cytosol_0)
   Genes: fig|1736306.4.peg.588 or fig|1736306.4.peg.2956

43. ATP IDP phosphotransferase (rxn00515_c0), EC 2.7.4.6
   ATP + IDP <=> ADP + ITP  (cytosol_0)
   Genes: fig|1736306.4.peg.2018

44. ADPribose ribophosphohydrolase (rxn00775_c0), EC 3.6.1.-, 3.6.1.13, 3.6.1.21
   H2O + ADPribose => AMP + 2 H+ + ribose-5-phosphate  (cytosol_0)
   Genes: fig|1736306.4.peg.1248 or fig|1736306.4.peg.3299

45. ATP:sulfate adenylyltransferase (rxn00379_c0), EC 2.7.7.4
   ATP + Sulfate <=> PPi + APS  (cytosol_0)
   Genes: fig|1736306.4.peg.1190 or fig|1736306.4.peg.1191

46. ATP GTP 3 diphosphotransferase (rxn00303_c0), EC 2.7.6.5
   ATP + GTP <=> AMP + 2 H+ + Guanosine 5'-triphosphate,3'-diphosphate  (cytosol_0)
   Genes: fig|1736306.4.peg.1926 or fig|1736306.4.peg.1839

47. ATP diphosphate lyase cyclizing 3 5 cyclic AMP forming (rxn00065_c0), EC 4.6.1.1
   ATP => PPi + H+ + cAMP  (cytosol_0)
   Genes: (fig|1736306.4.peg.2984 or fig|1736306.4.peg.2751 or fig|1736306.4.peg.392 or fig|1736306.4.peg.2803 or fig|1736306.4.peg.2982) or (fig|1736306.4.peg.392 or fig|1736306.4.peg.2751 or fig|1736306.4.peg.2984 or fig|1736306.4.peg.2982 or fig|1736306.4.peg.2803)

48. ATP dAMP phosphotransferase (rxn01127_c0), EC 2.7.4.11, 2.7.4.3
   ATP + H+ + dAMP <=> ADP + dADP  (cytosol_0)
   Genes: fig|1736306.4.peg.2418

49. ATP dADP phosphotransferase (rxn00839_c0), EC 2.7.4.6
   ATP + dADP <=> ADP + dATP  (cytosol_0)
   Genes: fig|1736306.4.peg.2018

50. 2'-Deoxyadenosine 5'-monophosphate phosphohydrolase (rxn01507_c0), EC 3.1.3.5
   H2O + dAMP => Phosphate + Deoxyadenosine  (cytosol_0)
   Genes: fig|1736306.4.peg.501 or fig|1736306.4.peg.502

51. Deoxyadenosine aminohydrolase (rxn01858_c0), EC 3.5.4.4
   H2O + H+ + Deoxyadenosine => NH3 + Deoxyinosine  (cytosol_0)
   Genes: fig|1736306.4.peg.1020 or fig|1736306.4.peg.505 or fig|1736306.4.peg.2482

52. 5-Hydroxyisourate amidohydrolase (rxn04453_c0), EC 3.5.2.17
   H2O + 5-Hydroxyisourate => H+ + 5-Hydroxy-2-oxo-4-ureido-2,5-dihydro-1H-imidazole-5-carboxylate  (cytosol_0)
   Genes: fig|1736306.4.peg.1893

53. rxn04457 (rxn04457_c0)
   5-Hydroxy-2-oxo-4-ureido-2,5-dihydro-1H-imidazole-5-carboxylate => CO2 + (R)-Allantoin  (cytosol_0)
   Genes: unknown gene

54. 2 Deoxyadenosine 5 triphosphate oxydized thioredoxin 2 oxidoreductase (rxn05232_c0), EC 1.17.4.2
   ATP + trdrd => dATP + H2O + trdox  (cytosol_0)
   Genes: unknown gene

55. 2 Deoxyguanosine 5 triphosphate oxydized thioredoxin 2 oxidoreductase (rxn05234_c0), EC 1.17.4.2
   trdrd + GTP => dGTP + trdox + H2O  (cytosol_0)
   Genes: unknown gene

Genes: fig|1736306.4.peg.2919, fig|1736306.4.peg.499, fig|1736306.4.peg.590, fig|1736306.4.peg.3110, fig|1736306.4.peg.2418, fig|1736306.4.peg.502, fig|1736306.4.peg.501, fig|1736306.4.peg.391, fig|1736306.4.peg.390, fig|1736306.4.peg.2981, fig|1736306.4.peg.369, fig|1736306.4.peg.1927, fig|1736306.4.peg.2957, fig|1736306.4.peg.2273, fig|1736306.4.peg.2018, fig|1736306.4.peg.592, fig|1736306.4.peg.2157, fig|1736306.4.peg.1887, fig|1736306.4.peg.588, fig|1736306.4.peg.2956, fig|1736306.4.peg.548, fig|1736306.4.peg.1248, fig|1736306.4.peg.3299, fig|1736306.4.peg.591, fig|1736306.4.peg.1190, fig|1736306.4.peg.1191, fig|1736306.4.peg.1926, fig|1736306.4.peg.1839, fig|1736306.4.peg.2984, fig|1736306.4.peg.2751, fig|1736306.4.peg.392, fig|1736306.4.peg.2803, fig|1736306.4.peg.2982, fig|1736306.4.peg.2994, fig|1736306.4.peg.664, fig|1736306.4.peg.584, fig|1736306.4.peg.2964, fig|1736306.4.peg.583, fig|1736306.4.peg.2263, fig|1736306.4.peg.2389, fig|1736306.4.peg.3085, fig|1736306.4.peg.1893, fig|1736306.4.peg.1020, fig|1736306.4.peg.505, fig|1736306.4.peg.2482, fig|1736306.4.peg.549